EMBL GEMs Fervidobacterium pennivorans DSM 9078: Fatty Acid Metabolism
Organism: Fervidobacterium pennivorans DSM 9078
4 reactions.
The model file names no subsystems; reactions are grouped by the subsystem or pathway that their identifiers have in BiGG, VMH, KEGG or MetaCyc, so a group may be only a fragment of its pathway.

- ATP + 9 CoA + 7 FAD + 8 H2O + 8 NAD+ + Octadecenoate (n-C18:1) → 9 Acetyl-CoA + AMP + 7 FADH2 + 8 H+ + 8 NADH + Diphosphate in the cytosol. FAO10, no gene assigned.
- H2O + Phosphatidylethanolamine (dioctadecanoyl, n-C18:0) → 2-Acyl-sn-glycero-3-phosphoethanolamine (n-C18:0) + H+ + Octadecanoate (n-C18:0) in the cytosol. PLIPA1E180 (EC 3.1.1.32), no gene assigned.
- ATP + 9 CoA + 8 FAD + 8 H2O + 8 NAD+ + Octadecanoate (n-C18:0) → 9 Acetyl-CoA + AMP + 8 FADH2 + 8 H+ + 8 NADH + Diphosphate in the cytosol. Fatty acid oxidation (octadecanoate), no gene assigned.
- 3 H+ + Malonyl-CoA + 2 NADPH + Octadecanoate (n-C18:0) → CO2 + CoA + H2O + 2 NADP+ + Arachidic acid in the cytosol. FAS200, no gene assigned.